Target: Fabp3
Organism: Rattus norvegicus (translated from human by orthology)
Identifier: P07483
Protein name: Fatty acid-binding protein, heart

Regulation collected from pathway and interaction resources:
1. Ppara (Peroxisome proliferator-activated receptor alpha) activates Fabp3 [SPIKE; PMID 20813756]
2. Tnni3k acts on Fabp3 [HPRD, PhosphoPoint, SPIKE; PMID 12721663]
3. Signalling regulators without a cited paper, each activates Fabp3: A0A0G2QBZ5, Ppard, Rxra, Rxrg [Wang]
4. Ppara (Peroxisome proliferator-activated receptor alpha) induces transcription of Fabp3 [ExTRI, NTNU.Curated, RegNetwork, TFactS, TRED, DoRothEA confidence A; PMID 15833283, 16936205]
5. Binding partners, no direction known: Nup62 [HuRI, IntAct; PMID 21516116, 25416956, 32296183]; Vps28 [HPRD, SPIKE; PMID 16169070]